L-homocysteine biosynthesis in Nitrospirillum viridazoti CBAmc

Class: Amino-acid biosynthesis. Proteins placed by automatic annotation (unreviewed entries).

Sub-pathway: L-homocysteine from S-adenosyl-L-homocysteine
Step 1 of 1: adenosylhomocysteinase (EC 3.13.2.1). Genes: ahcY (Y958_13240, A0A248JSH5)
  S-adenosyl-L-homocysteine + H2O = L-homocysteine + adenosine [RHEA:21708]
